A KEGG organism pathway
Organism: Neomoorella thermoacetica DSM 2955 (Prokaryotes > Bacteria > Clostridia > Neomoorella)
The steps and any description are KEGG's general ones. This genome's genes are matched to them by orthology.

Reaction sequence 1:
Step 1: L-Aspartate => 4-Phospho-L-aspartate. ATP + L-Aspartate <=> ADP + 4-Phospho-L-aspartate (R00480, EC 2.7.2.4). Catalysed by aspartate kinase: lysC1 (MOTHA_c11160), lysC2 (MOTHA_c13740).
Step 2: 4-Phospho-L-aspartate => L-Aspartate 4-semialdehyde. L-Aspartate 4-semialdehyde + Orthophosphate + NADP+ <=> 4-Phospho-L-aspartate + NADPH + H+ (R02291, EC 1.2.1.11). Catalysed by aspartate-semialdehyde dehydrogenase: asd (MOTHA_c11150).
Step 3: L-Aspartate 4-semialdehyde => (2S,4S)-4-Hydroxy-2,3,4,5-tetrahydrodipicolinate. L-Aspartate 4-semialdehyde + Pyruvate <=> (2S,4S)-4-Hydroxy-2,3,4,5-tetrahydrodipicolinate + H2O (R10147, EC 4.3.3.7). Catalysed by 4-hydroxy-tetrahydrodipicolinate synthase: dapA2 (MOTHA_c11170), dapA1 (MOTHA_c06710).
Step 4: (2S,4S)-4-Hydroxy-2,3,4,5-tetrahydrodipicolinate => 2,3,4,5-Tetrahydrodipicolinate. 2,3,4,5-Tetrahydrodipicolinate + NAD+ + H2O <=> (2S,4S)-4-Hydroxy-2,3,4,5-tetrahydrodipicolinate + NADH + H+ (R04198, EC 1.17.1.8). Catalysed by 4-hydroxy-tetrahydrodipicolinate reductase: dapB (MOTHA_c11120). Alternatively: 2,3,4,5-Tetrahydrodipicolinate + NADP+ + H2O <=> (2S,4S)-4-Hydroxy-2,3,4,5-tetrahydrodipicolinate + NADPH + H+ (R04199, EC 1.17.1.8). Catalysed by 4-hydroxy-tetrahydrodipicolinate reductase: dapB.
Step 5: 2,3,4,5-Tetrahydrodipicolinate <=> LL-2,6-Diaminoheptanedioate. LL-2,6-Diaminoheptanedioate + 2-Oxoglutarate <=> 2,3,4,5-Tetrahydrodipicolinate + L-Glutamate + H2O (R07613, EC 2.6.1.83). Catalysed by LL-diaminopimelate aminotransferase: dapL (MOTHA_c09310).
Step 6: LL-2,6-Diaminoheptanedioate <=> meso-2,6-Diaminoheptanedioate (R02735, EC 5.1.1.7). Catalysed by diaminopimelate epimerase: dapF (MOTHA_c09300).
Step 7: meso-2,6-Diaminoheptanedioate => L-Lysine. meso-2,6-Diaminoheptanedioate <=> L-Lysine + CO2 (R00451, EC 4.1.1.20). Catalysed by diaminopimelate decarboxylase: lysA (MOTHA_c14360).

Further reactions:
N-Succinyl-2-L-amino-6-oxoheptanedioate <=> N-Succinyl-LL-2,6-diaminoheptanedioate. N-Succinyl-LL-2,6-diaminoheptanedioate + 2-Oxoglutarate <=> N-Succinyl-2-L-amino-6-oxoheptanedioate + L-Glutamate (R04475, EC 2.6.1.17). Catalysed by acetylornithine/N-succinyldiaminopimelate aminotransferase: argD (MOTHA_c24290).
meso-2,6-Diaminoheptanedioate => UDP-N-acetylmuramoyl-L-alanyl-gamma-D-glutamyl-meso-2,6-diaminopimelate. ATP + UDP-N-acetylmuramoyl-L-alanyl-D-glutamate + meso-2,6-Diaminoheptanedioate <=> ADP + Orthophosphate + UDP-N-acetylmuramoyl-L-alanyl-gamma-D-glutamyl-meso-2,6-diaminopimelate (R02788, EC 6.3.2.13). Catalysed by UDP-N-acetylmuramoyl-L-alanyl-D-glutamate--2,6-diaminopimelate ligase: murE (MOTHA_c08780).
UDP-N-acetylmuramoyl-L-alanyl-gamma-D-glutamyl-meso-2,6-diaminopimelate => UDP-N-acetylmuramoyl-L-alanyl-D-glutamyl-6-carboxy-L-lysyl-D-alanyl-D-alanine. ATP + UDP-N-acetylmuramoyl-L-alanyl-gamma-D-glutamyl-meso-2,6-diaminopimelate + D-Alanyl-D-alanine <=> ADP + Orthophosphate + UDP-N-acetylmuramoyl-L-alanyl-D-glutamyl-6-carboxy-L-lysyl-D-alanyl-D-alanine (R04617, EC 6.3.2.10). Catalysed by UDP-N-acetylmuramoyl-tripeptide--D-alanyl-D-alanine ligase: murF (MOTHA_c08790).
L-Homoserine <=> L-Aspartate 4-semialdehyde. L-Homoserine + NAD+ <=> L-Aspartate 4-semialdehyde + NADH + H+ (R01773, EC 1.1.1.3). Catalysed by homoserine dehydrogenase: hom (MOTHA_c13770).
L-Homoserine <=> L-Aspartate 4-semialdehyde. L-Homoserine + NADP+ <=> L-Aspartate 4-semialdehyde + NADPH + H+ (R01775, EC 1.1.1.3). Catalysed by homoserine dehydrogenase: hom.

This pathway is Lysine biosynthesis - Neomoorella thermoacetica DSM 2955.
KEGG pathway mthz00300
Class: Metabolism > Amino acid metabolism

Modules complete in this genome:
Lysine biosynthesis, DAP aminotransferase pathway, aspartate => lysine (M00527)
